Regulon: 29912.t000221 targets
Species: Ricinus communis
Database: PlantRegMap
Method: promoter scan with the factor's binding motif, no further support

Genes with the motif in their promoter (248):
27401.t000002, 27446.t000032, 27471.t000024, 27509.t000002, 27613.t000008, 27622.t000005, 27715.t000005, 27798.t000024, 27843.t000009, 27918.t000003, 27964.t000009, 27966.t000002, 28161.t000003, 28161.t000004, 28166.t000024, 28202.t000008, 28211.t000005, 28296.t000001, 28306.t000001, 28327.t000019, 28329.t000004, 28592.t000010, 28615.t000002, 28623.t000004, 28637.t000001,
28802.t000007, 28842.t000031, 28842.t000035, 29010.t000011, 29118.t000004, 29168.t000022, 29250.t000001, 29439.t000011, 29485.t000003, 29491.t000005, 29577.t000017, 29580.t000001, 29586.t000023, 29591.t000002, 29603.t000023, 29609.t000020, 29609.t000036, 29615.t000017, 29627.t000005, 29635.t000026, 29644.t000013, 29646.t000002, 29648.t000102, 29653.t000009, 29657.t000021,
29661.t000046, 29666.t000047, 29667.t000013, 29673.t000033, 29676.t000004, 29676.t000007, 29676.t000051, 29681.t000047, 29701.t000008, 29706.t000020, 29706.t000045, 29708.t000010, 29711.t000004, 29719.t000005, 29726.t000157, 29727.t000002, 29728.t000043, 29729.t000112, 29729.t000133, 29736.t000016, 29739.t000033, 29739.t000075, 29739.t000139, 29740.t000007, 29742.t000011,
29742.t000070, 29745.t000021, 29745.t000022, 29751.t000085, 29756.t000029, 29756.t000032, 29757.t000015, 29762.t000014, 29764.t000004, 29764.t000012, 29771.t000002, 29780.t000057, 29794.t000129, 29794.t000174, 29801.t000153, 29804.t000019, 29804.t000030, 29804.t000044, 29804.t000045, 29805.t000085, 29806.t000031, 29811.t000017, 29811.t000024, 29813.t000093, 29816.t000016,
29822.t000062, 29822.t000186, 29827.t000124, 29830.t000011, 29830.t000039, 29830.t000064, 29836.t000037, 29838.t000051, 29841.t000176, 29842.t000049, 29842.t000078, 29842.t000180, 29843.t000015, 29844.t000084, 29846.t000002, 29848.t000073, 29848.t000157, 29848.t000224, 29851.t000009, 29851.t000149, 29851.t000150, 29852.t000021, 29864.t000054, 29868.t000006, 29889.t000055,
29889.t000109, 29900.t000049, 29904.t000079, 29907.t000009, 29908.t000043, 29908.t000150, 29908.t000156, 29908.t000203, 29912.t000023, 29912.t000024, 29912.t000026, 29913.t000007, 29914.t000003, 29917.t000073, 29929.t000046, 29929.t000145, 29929.t000153, 29929.t000193, 29970.t000024, 29983.t000198, 29983.t000210, 29986.t000028, 29989.t000027, 29992.t000038, 30010.t000010,
30020.t000008, 30024.t000045, 30042.t000011, 30048.t000005, 30055.t000031, 30059.t000010, 30065.t000009, 30066.t000007, 30066.t000008, 30068.t000154, 30072.t000023, 30073.t000014, 30076.t000098, 30076.t000099, 30076.t000100, 30078.t000102, 30078.t000133, 30089.t000021, 30098.t000010, 30098.t000016, 30099.t000016, 30113.t000023, 30123.t000001, 30128.t000038, 30128.t000129,
30128.t000175, 30128.t000176, 30128.t000260, 30131.t000075, 30131.t000143, 30131.t000310, 30131.t000334, 30131.t000407, 30138.t000203, 30138.t000231, 30146.t000016, 30146.t000088, 30146.t000203, 30147.t000003, 30147.t000051, 30147.t000120, 30147.t000130, 30147.t000190, 30147.t000268, 30147.t000511, 30147.t000656, 30147.t000688, 30148.t000004, 30148.t000088, 30165.t000002,
30167.t000015, 30169.t000068, 30169.t000072, 30169.t000349, 30170.t000006, 30170.t000090, 30170.t000214, 30170.t000267, 30170.t000407, 30170.t000539, 30170.t000752, 30170.t000766, 30170.t000774, 30170.t000784, 30171.t000008, 30174.t000074, 30174.t000114, 30174.t000176, 30174.t000234, 30174.t000299, 30174.t000555, 30177.t000003, 30178.t000027, 30178.t000043, 30185.t000021,
30190.t000029, 30190.t000030, 30190.t000286, 30190.t000420, 30202.t000008, 30205.t000051, 30221.t000015, 30226.t000002, 30417.t000001, 31478.t000002, 31478.t000003, 33594.t000001, 34400.t000001, 36072.t000001, 36501.t000001, 39482.t000002, 42091.t000001, 48267.t000001, 52898.t000001, 52898.t000002, 53689.t000001, 54529.t000001, 55072.t000001
